Starch and sucrose metabolism - Candidatus Nanopelagicus hibericus
KEGG pathway nhi00500
Organism: Candidatus Nanopelagicus hibericus (Prokaryotes > Bacteria > Actinomycetota > Nanopelagicus)
Projected from a reference pathway through KEGG orthologs, so not all of it need apply to this organism.
Only part of this genome's gene assignments is listed here.
Class: Metabolism > Carbohydrate metabolism

## Reactions
* D-Glucose => D-Glucose 6-phosphate. ATP + D-Glucose <=> ADP + D-Glucose 6-phosphate (R00299, EC 2.7.1.2). Catalysed by glucokinase: B1s21160_02480.
